# ORGLA02G0226700 targets (part 15 of 15)

Organism: Oryza glaberrima
Source: PlantRegMap

Genes with the motif in their promoter, continued:
ORGLA11G0149500, ORGLA11G0149900, ORGLA11G0150300, ORGLA11G0150400, ORGLA11G0150700, ORGLA11G0150900, ORGLA11G0151000, ORGLA11G0151200, ORGLA11G0151500, ORGLA11G0151700, ORGLA11G0151800, ORGLA11G0152000, ORGLA11G0152300, ORGLA11G0152400, ORGLA11G0152600, ORGLA11G0152800, ORGLA11G0152900, ORGLA11G0153000, ORGLA11G0153100, ORGLA11G0153400, ORGLA11G0153600, ORGLA11G0153800, ORGLA11G0153900, ORGLA11G0154000, ORGLA11G0154100,
ORGLA11G0154600, ORGLA11G0155100, ORGLA11G0155300, ORGLA11G0155500, ORGLA11G0155800, ORGLA11G0155900, ORGLA11G0156300, ORGLA11G0156400, ORGLA11G0156500, ORGLA11G0156600, ORGLA11G0156700, ORGLA11G0156800, ORGLA11G0156900, ORGLA11G0157200, ORGLA11G0157300, ORGLA11G0157400, ORGLA11G0157500, ORGLA11G0157600, ORGLA11G0158400, ORGLA11G0158500, ORGLA11G0158600, ORGLA11G0158700, ORGLA11G0158800, ORGLA11G0158900, ORGLA11G0159000,
ORGLA11G0159200, ORGLA11G0159300, ORGLA11G0159400, ORGLA11G0159500, ORGLA11G0159700, ORGLA11G0160100, ORGLA11G0160200, ORGLA11G0160300, ORGLA11G0160400, ORGLA11G0160600, ORGLA11G0160900, ORGLA11G0161000, ORGLA11G0161300, ORGLA11G0161400, ORGLA11G0161700, ORGLA11G0161800, ORGLA11G0161900, ORGLA11G0162000, ORGLA11G0162100, ORGLA11G0162200, ORGLA11G0162300, ORGLA11G0162400, ORGLA11G0162600, ORGLA11G0162800, ORGLA11G0163500,
ORGLA11G0164500, ORGLA11G0164600, ORGLA11G0164700, ORGLA11G0164800, ORGLA11G0164900, ORGLA11G0165200, ORGLA11G0165300, ORGLA11G0165400, ORGLA11G0165600, ORGLA11G0165800, ORGLA11G0166200, ORGLA11G0166400, ORGLA11G0166700, ORGLA11G0166900, ORGLA11G0167200, ORGLA11G0167300, ORGLA11G0167400, ORGLA11G0167500, ORGLA11G0167700, ORGLA11G0167900, ORGLA11G0168500, ORGLA11G0168800, ORGLA11G0168900, ORGLA11G0169100, ORGLA11G0169300,
ORGLA11G0169500, ORGLA11G0170100, ORGLA11G0170200, ORGLA11G0170600, ORGLA11G0170700, ORGLA11G0170800, ORGLA11G0171000, ORGLA11G0171100, ORGLA11G0171300, ORGLA11G0171400, ORGLA11G0171700, ORGLA11G0171800, ORGLA11G0172100, ORGLA11G0172200, ORGLA11G0172300, ORGLA11G0172600, ORGLA11G0172800, ORGLA11G0172900, ORGLA11G0173000, ORGLA11G0173100, ORGLA11G0173300, ORGLA11G0173400, ORGLA11G0173600, ORGLA11G0173700, ORGLA11G0173800,
ORGLA11G0174000, ORGLA11G0174800, ORGLA11G0175300, ORGLA11G0175400, ORGLA11G0175500, ORGLA11G0175600, ORGLA11G0175700, ORGLA11G0176000, ORGLA11G0176100, ORGLA11G0176200, ORGLA11G0176600, ORGLA11G0176900, ORGLA11G0177000, ORGLA11G0177100, ORGLA11G0177300, ORGLA11G0177400, ORGLA11G0177500, ORGLA11G0177800, ORGLA11G0178000, ORGLA11G0178100, ORGLA11G0178400, ORGLA11G0178500, ORGLA11G0178800, ORGLA11G0179200, ORGLA11G0179700,
ORGLA11G0179800, ORGLA11G0179900, ORGLA11G0180100, ORGLA11G0180200, ORGLA11G0180300, ORGLA11G0181000, ORGLA11G0181100, ORGLA11G0181600, ORGLA11G0181700, ORGLA11G0181900, ORGLA11G0182200, ORGLA11G0182700, ORGLA11G0183200, ORGLA11G0183400, ORGLA11G0183500, ORGLA11G0183600, ORGLA11G0183700, ORGLA11G0183800, ORGLA11G0184900, ORGLA11G0185300, ORGLA11G0186800, ORGLA11G0187000, ORGLA11G0187500, ORGLA11G0187800, ORGLA11G0187900,
ORGLA11G0188200, ORGLA11G0188400, ORGLA11G0188500, ORGLA11G0188600, ORGLA11G0189200, ORGLA11G0189300, ORGLA11G0189500, ORGLA11G0189800, ORGLA11G0189900, ORGLA11G0190100, ORGLA11G0190200, ORGLA11G0190400, ORGLA11G0197200, ORGLA11G0197300, ORGLA11G0197700, ORGLA11G0198100, ORGLA11G0198500, ORGLA11G0198700, ORGLA11G0198800, ORGLA11G0199000, ORGLA11G0199100, ORGLA11G0199400, ORGLA11G0199800, ORGLA11G0199900, ORGLA11G0200100,
ORGLA11G0200500, ORGLA11G0200800, ORGLA11G0201000, ORGLA11G0201300, ORGLA11G0201400, ORGLA11G0201700, ORGLA11G0201800, ORGLA11G0202500, ORGLA11G0202700, ORGLA11G0202900, ORGLA11G0203000, ORGLA11G0203100, ORGLA11G0203400, ORGLA11G0203600, ORGLA11G0203700, ORGLA11G0203800, ORGLA11G0204700, ORGLA11G0205500, ORGLA11G0205600, ORGLA11G0207000, ORGLA11G0207600, ORGLA11G0208000, ORGLA11G0208200, ORGLA11G0208800, ORGLA11G0209200,
ORGLA11G0209500, ORGLA11G0209600, ORGLA11G0209700, ORGLA11G0209800, ORGLA11G0210400, ORGLA11G0210500, ORGLA11G0210800, ORGLA11G0211500, ORGLA11G0212000, ORGLA11G0212100, ORGLA11G0212200, ORGLA11G0212300, ORGLA11G0212400, ORGLA11G0212800, ORGLA11G0213200, ORGLA11G0213400, ORGLA11G0213500, ORGLA11G0213700, ORGLA11G0213900, ORGLA11G0214300, ORGLA11G0214400, ORGLA11G0214500, ORGLA11G0214700, ORGLA11G0214900, ORGLA11G0215100,
ORGLA11G0215400, ORGLA11G0215600, ORGLA11G0215900, ORGLA11G0216000, ORGLA11G0216900, ORGLA11G0217000, ORGLA11G0217100, ORGLA11G0217300, ORGLA11G0217600, ORGLA11G0218100, ORGLA11G0218300, ORGLA11G0218500, ORGLA11G0218700, ORGLA11G0218800, ORGLA11G0219000, ORGLA11G0219200, ORGLA11G0219400, ORGLA11G0219500, ORGLA11G0219600, ORGLA11G0219700, ORGLA11G0219800, ORGLA11G0219900, ORGLA11G0220000, ORGLA11G0220100, ORGLA11G0220300,
ORGLA11G0220900, ORGLA11G0221000, ORGLA11G0221200, ORGLA11G0221400, ORGLA11G0221500, ORGLA11G0221600, ORGLA11G0221700, ORGLA11G0221900, ORGLA11G0222100, ORGLA11G0222300, ORGLA11G0222400, ORGLA11G0222500, ORGLA11G0223100, ORGLA11G0223400, ORGLA11G0223500, ORGLA12G0000200, ORGLA12G0000300, ORGLA12G0000500, ORGLA12G0000600, ORGLA12G0000800, ORGLA12G0000900, ORGLA12G0001300, ORGLA12G0001400, ORGLA12G0001500, ORGLA12G0001700,
ORGLA12G0001800, ORGLA12G0001900, ORGLA12G0002000, ORGLA12G0002300, ORGLA12G0002500, ORGLA12G0002600, ORGLA12G0002700, ORGLA12G0002900, ORGLA12G0003100, ORGLA12G0003200, ORGLA12G0003500, ORGLA12G0003600, ORGLA12G0004100, ORGLA12G0004200, ORGLA12G0004300, ORGLA12G0004400, ORGLA12G0004800, ORGLA12G0005100, ORGLA12G0005200, ORGLA12G0005400, ORGLA12G0005600, ORGLA12G0005700, ORGLA12G0006100, ORGLA12G0006200, ORGLA12G0006300,
ORGLA12G0006400, ORGLA12G0006700, ORGLA12G0006800, ORGLA12G0006900, ORGLA12G0007000, ORGLA12G0007200, ORGLA12G0007400, ORGLA12G0007700, ORGLA12G0008100, ORGLA12G0008200, ORGLA12G0008300, ORGLA12G0008500, ORGLA12G0009200, ORGLA12G0009300, ORGLA12G0009400, ORGLA12G0009500, ORGLA12G0009600, ORGLA12G0010300, ORGLA12G0010400, ORGLA12G0010600, ORGLA12G0010800, ORGLA12G0011400, ORGLA12G0011500, ORGLA12G0011800, ORGLA12G0011900,
ORGLA12G0012000, ORGLA12G0012100, ORGLA12G0012200, ORGLA12G0012400, ORGLA12G0012500, ORGLA12G0012600, ORGLA12G0012700, ORGLA12G0012800, ORGLA12G0013000, ORGLA12G0013200, ORGLA12G0013600, ORGLA12G0014100, ORGLA12G0014200, ORGLA12G0014400, ORGLA12G0014600, ORGLA12G0014900, ORGLA12G0015100, ORGLA12G0015200, ORGLA12G0016200, ORGLA12G0016300, ORGLA12G0016400, ORGLA12G0016600, ORGLA12G0016700, ORGLA12G0016900, ORGLA12G0017500,
ORGLA12G0017600, ORGLA12G0017700, ORGLA12G0018000, ORGLA12G0018100, ORGLA12G0018300, ORGLA12G0018400, ORGLA12G0018500, ORGLA12G0018700, ORGLA12G0019000, ORGLA12G0019100, ORGLA12G0019500, ORGLA12G0020000, ORGLA12G0020400, ORGLA12G0020500, ORGLA12G0020600, ORGLA12G0020800, ORGLA12G0020900, ORGLA12G0021000, ORGLA12G0021200, ORGLA12G0021600, ORGLA12G0021700, ORGLA12G0021900, ORGLA12G0022300, ORGLA12G0022400, ORGLA12G0022500,
ORGLA12G0022700, ORGLA12G0022800, ORGLA12G0022900, ORGLA12G0023000, ORGLA12G0023100, ORGLA12G0023200, ORGLA12G0023600, ORGLA12G0023800, ORGLA12G0024500, ORGLA12G0024600, ORGLA12G0024700, ORGLA12G0024900, ORGLA12G0025100, ORGLA12G0025200, ORGLA12G0025300, ORGLA12G0025400, ORGLA12G0025500, ORGLA12G0025700, ORGLA12G0026000, ORGLA12G0026400, ORGLA12G0026500, ORGLA12G0026900, ORGLA12G0027000, ORGLA12G0027100, ORGLA12G0027300,
ORGLA12G0027400, ORGLA12G0027500, ORGLA12G0027700, ORGLA12G0028000, ORGLA12G0028100, ORGLA12G0028200, ORGLA12G0028300, ORGLA12G0028400, ORGLA12G0028500, ORGLA12G0028700, ORGLA12G0028800, ORGLA12G0028900, ORGLA12G0029200, ORGLA12G0029300, ORGLA12G0029400, ORGLA12G0029500, ORGLA12G0029700, ORGLA12G0030100, ORGLA12G0030200, ORGLA12G0030600, ORGLA12G0030800, ORGLA12G0031000, ORGLA12G0031200, ORGLA12G0031300, ORGLA12G0031400,
ORGLA12G0031500, ORGLA12G0031700, ORGLA12G0031800, ORGLA12G0032000, ORGLA12G0032300, ORGLA12G0032400, ORGLA12G0032800, ORGLA12G0032900, ORGLA12G0033000, ORGLA12G0033100, ORGLA12G0033200, ORGLA12G0033300, ORGLA12G0033500, ORGLA12G0033800, ORGLA12G0033900, ORGLA12G0034100, ORGLA12G0034200, ORGLA12G0034300, ORGLA12G0034400, ORGLA12G0034500, ORGLA12G0034600, ORGLA12G0034700, ORGLA12G0034800, ORGLA12G0035100, ORGLA12G0035200,
ORGLA12G0035400, ORGLA12G0035500, ORGLA12G0035600, ORGLA12G0035700, ORGLA12G0035800, ORGLA12G0036500, ORGLA12G0036600, ORGLA12G0036700, ORGLA12G0036800, ORGLA12G0037000, ORGLA12G0037100, ORGLA12G0037200, ORGLA12G0037500, ORGLA12G0037700, ORGLA12G0037900, ORGLA12G0038400, ORGLA12G0038500, ORGLA12G0038600, ORGLA12G0038800, ORGLA12G0038900, ORGLA12G0039000, ORGLA12G0039100, ORGLA12G0039200, ORGLA12G0039300, ORGLA12G0039500,
ORGLA12G0039600, ORGLA12G0039900, ORGLA12G0040100, ORGLA12G0040200, ORGLA12G0040400, ORGLA12G0040700, ORGLA12G0040800, ORGLA12G0040900, ORGLA12G0041100, ORGLA12G0041300, ORGLA12G0041400, ORGLA12G0041600, ORGLA12G0041700, ORGLA12G0041800, ORGLA12G0041900, ORGLA12G0042000, ORGLA12G0042100, ORGLA12G0042200, ORGLA12G0042600, ORGLA12G0042700, ORGLA12G0043000, ORGLA12G0043100, ORGLA12G0043200, ORGLA12G0043300, ORGLA12G0043700,
ORGLA12G0043800, ORGLA12G0044000, ORGLA12G0044100, ORGLA12G0044200, ORGLA12G0044300, ORGLA12G0044400, ORGLA12G0044500, ORGLA12G0044600, ORGLA12G0044900, ORGLA12G0045000, ORGLA12G0045100, ORGLA12G0045300, ORGLA12G0045500, ORGLA12G0045700, ORGLA12G0045800, ORGLA12G0045900, ORGLA12G0046000, ORGLA12G0046500, ORGLA12G0046600, ORGLA12G0046700, ORGLA12G0047000, ORGLA12G0047100, ORGLA12G0047500, ORGLA12G0047600, ORGLA12G0047700,
ORGLA12G0047800, ORGLA12G0048300, ORGLA12G0048500, ORGLA12G0048600, ORGLA12G0048700, ORGLA12G0048900, ORGLA12G0049100, ORGLA12G0049200, ORGLA12G0049300, ORGLA12G0049700, ORGLA12G0049800, ORGLA12G0049900, ORGLA12G0050200, ORGLA12G0050500, ORGLA12G0050800, ORGLA12G0051100, ORGLA12G0051400, ORGLA12G0051500, ORGLA12G0051600, ORGLA12G0051900, ORGLA12G0052100, ORGLA12G0052500, ORGLA12G0052700, ORGLA12G0052900, ORGLA12G0053100,
ORGLA12G0053300, ORGLA12G0053400, ORGLA12G0053500, ORGLA12G0054000, ORGLA12G0054100, ORGLA12G0054300, ORGLA12G0054800, ORGLA12G0054900, ORGLA12G0055000, ORGLA12G0055100, ORGLA12G0056000, ORGLA12G0056200, ORGLA12G0056800, ORGLA12G0056900, ORGLA12G0057100, ORGLA12G0057400, ORGLA12G0057600, ORGLA12G0058000, ORGLA12G0058200, ORGLA12G0058500, ORGLA12G0058800, ORGLA12G0059000, ORGLA12G0059300, ORGLA12G0059400, ORGLA12G0059500,
ORGLA12G0059600, ORGLA12G0059700, ORGLA12G0060200, ORGLA12G0060300, ORGLA12G0060400, ORGLA12G0060600, ORGLA12G0060700, ORGLA12G0061000, ORGLA12G0061400, ORGLA12G0061700, ORGLA12G0061800, ORGLA12G0062100, ORGLA12G0062200, ORGLA12G0062500, ORGLA12G0062800, ORGLA12G0062900, ORGLA12G0063100, ORGLA12G0063200, ORGLA12G0063300, ORGLA12G0064400, ORGLA12G0064800, ORGLA12G0064900, ORGLA12G0065000, ORGLA12G0065100, ORGLA12G0065600,
ORGLA12G0066000, ORGLA12G0066200, ORGLA12G0066600, ORGLA12G0066800, ORGLA12G0066900, ORGLA12G0067400, ORGLA12G0067500, ORGLA12G0067600, ORGLA12G0067700, ORGLA12G0067900, ORGLA12G0068100, ORGLA12G0068300, ORGLA12G0068400, ORGLA12G0068700, ORGLA12G0069000, ORGLA12G0069100, ORGLA12G0069200, ORGLA12G0069300, ORGLA12G0069500, ORGLA12G0071400, ORGLA12G0071600, ORGLA12G0071700, ORGLA12G0071900, ORGLA12G0072000, ORGLA12G0072100,
ORGLA12G0072200, ORGLA12G0072500, ORGLA12G0072700, ORGLA12G0072800, ORGLA12G0073300, ORGLA12G0073900, ORGLA12G0074400, ORGLA12G0074500, ORGLA12G0075000, ORGLA12G0075100, ORGLA12G0075300, ORGLA12G0075400, ORGLA12G0075700, ORGLA12G0075800, ORGLA12G0075900, ORGLA12G0076000, ORGLA12G0076600, ORGLA12G0077200, ORGLA12G0077500, ORGLA12G0077600, ORGLA12G0077700, ORGLA12G0077800, ORGLA12G0077900, ORGLA12G0078200, ORGLA12G0078400,
ORGLA12G0078600, ORGLA12G0079100, ORGLA12G0079300, ORGLA12G0079800, ORGLA12G0080100, ORGLA12G0080400, ORGLA12G0080500, ORGLA12G0080700, ORGLA12G0080900, ORGLA12G0081300, ORGLA12G0081500, ORGLA12G0081600, ORGLA12G0081800, ORGLA12G0082500, ORGLA12G0082700, ORGLA12G0082900, ORGLA12G0083200, ORGLA12G0083300, ORGLA12G0083400, ORGLA12G0083600, ORGLA12G0083700, ORGLA12G0083900, ORGLA12G0084000, ORGLA12G0084100, ORGLA12G0084500,
ORGLA12G0084600, ORGLA12G0084900, ORGLA12G0085000, ORGLA12G0085600, ORGLA12G0085800, ORGLA12G0086500, ORGLA12G0086800, ORGLA12G0086900, ORGLA12G0087100, ORGLA12G0087400, ORGLA12G0087600, ORGLA12G0087800, ORGLA12G0088000, ORGLA12G0088300, ORGLA12G0088400, ORGLA12G0088700, ORGLA12G0088800, ORGLA12G0089000, ORGLA12G0089400, ORGLA12G0089500, ORGLA12G0089600, ORGLA12G0089700, ORGLA12G0089800, ORGLA12G0090000, ORGLA12G0090100,
ORGLA12G0090400, ORGLA12G0090500, ORGLA12G0091000, ORGLA12G0091100, ORGLA12G0091200, ORGLA12G0091500, ORGLA12G0091700, ORGLA12G0091800, ORGLA12G0092200, ORGLA12G0092400, ORGLA12G0092600, ORGLA12G0093000, ORGLA12G0093200, ORGLA12G0093300, ORGLA12G0093500, ORGLA12G0093800, ORGLA12G0093900, ORGLA12G0094100, ORGLA12G0094400, ORGLA12G0094500, ORGLA12G0094600, ORGLA12G0094800, ORGLA12G0095400, ORGLA12G0095900, ORGLA12G0096300,
ORGLA12G0096400, ORGLA12G0096700, ORGLA12G0096800, ORGLA12G0096900, ORGLA12G0097100, ORGLA12G0097300, ORGLA12G0097900, ORGLA12G0098100, ORGLA12G0098300, ORGLA12G0098600, ORGLA12G0098800, ORGLA12G0098900, ORGLA12G0099500, ORGLA12G0099600, ORGLA12G0099700, ORGLA12G0100500, ORGLA12G0100800, ORGLA12G0101200, ORGLA12G0101600, ORGLA12G0101800, ORGLA12G0102000, ORGLA12G0102900, ORGLA12G0103100, ORGLA12G0103400, ORGLA12G0103700,
ORGLA12G0103800, ORGLA12G0104100, ORGLA12G0104200, ORGLA12G0104300, ORGLA12G0105700, ORGLA12G0106200, ORGLA12G0106300, ORGLA12G0106800, ORGLA12G0106900, ORGLA12G0107000, ORGLA12G0107100, ORGLA12G0107200, ORGLA12G0107900, ORGLA12G0108100, ORGLA12G0108300, ORGLA12G0108400, ORGLA12G0108500, ORGLA12G0108800, ORGLA12G0108900, ORGLA12G0109100, ORGLA12G0109400, ORGLA12G0110100, ORGLA12G0110600, ORGLA12G0111200, ORGLA12G0112000,
ORGLA12G0112200, ORGLA12G0112400, ORGLA12G0112500, ORGLA12G0112600, ORGLA12G0113000, ORGLA12G0113600, ORGLA12G0113700, ORGLA12G0113800, ORGLA12G0114000, ORGLA12G0114100, ORGLA12G0114300, ORGLA12G0114400, ORGLA12G0114800, ORGLA12G0114900, ORGLA12G0115100, ORGLA12G0115400, ORGLA12G0115500, ORGLA12G0115700, ORGLA12G0115800, ORGLA12G0115900, ORGLA12G0116300, ORGLA12G0116700, ORGLA12G0116800, ORGLA12G0116900, ORGLA12G0117000,
ORGLA12G0117100, ORGLA12G0117300, ORGLA12G0117400, ORGLA12G0117900, ORGLA12G0118000, ORGLA12G0118200, ORGLA12G0118400, ORGLA12G0118600, ORGLA12G0118700, ORGLA12G0119000, ORGLA12G0119100, ORGLA12G0120100, ORGLA12G0120200, ORGLA12G0120300, ORGLA12G0120400, ORGLA12G0120500, ORGLA12G0120600, ORGLA12G0120700, ORGLA12G0120900, ORGLA12G0121000, ORGLA12G0121100, ORGLA12G0121800, ORGLA12G0122000, ORGLA12G0122600, ORGLA12G0122700,
ORGLA12G0123100, ORGLA12G0123200, ORGLA12G0123300, ORGLA12G0123400, ORGLA12G0123500, ORGLA12G0123900, ORGLA12G0124100, ORGLA12G0124300, ORGLA12G0124400, ORGLA12G0124500, ORGLA12G0125500, ORGLA12G0125600, ORGLA12G0125700, ORGLA12G0125800, ORGLA12G0125900, ORGLA12G0126000, ORGLA12G0126100, ORGLA12G0126300, ORGLA12G0126400, ORGLA12G0126800, ORGLA12G0126900, ORGLA12G0127000, ORGLA12G0127100, ORGLA12G0127200, ORGLA12G0127300,
ORGLA12G0127600, ORGLA12G0127700, ORGLA12G0127800, ORGLA12G0128000, ORGLA12G0128100, ORGLA12G0128500, ORGLA12G0129000, ORGLA12G0129500, ORGLA12G0129600, ORGLA12G0129700, ORGLA12G0129800, ORGLA12G0129900, ORGLA12G0130000, ORGLA12G0130100, ORGLA12G0130300, ORGLA12G0130500, ORGLA12G0130700, ORGLA12G0130800, ORGLA12G0130900, ORGLA12G0131100, ORGLA12G0131200, ORGLA12G0131300, ORGLA12G0131700, ORGLA12G0132300, ORGLA12G0132400,
ORGLA12G0132500, ORGLA12G0132600, ORGLA12G0132700, ORGLA12G0132900, ORGLA12G0133000, ORGLA12G0133100, ORGLA12G0133200, ORGLA12G0133400, ORGLA12G0133600, ORGLA12G0133700, ORGLA12G0133800, ORGLA12G0133900, ORGLA12G0134100, ORGLA12G0134300, ORGLA12G0134500, ORGLA12G0135100, ORGLA12G0135200, ORGLA12G0135300, ORGLA12G0135500, ORGLA12G0135600, ORGLA12G0135700, ORGLA12G0135800, ORGLA12G0135900, ORGLA12G0136000, ORGLA12G0136200,
ORGLA12G0136300, ORGLA12G0136400, ORGLA12G0136500, ORGLA12G0136600, ORGLA12G0136700, ORGLA12G0137500, ORGLA12G0137700, ORGLA12G0138000, ORGLA12G0138200, ORGLA12G0138300, ORGLA12G0138400, ORGLA12G0138600, ORGLA12G0139100, ORGLA12G0139400, ORGLA12G0139500, ORGLA12G0139600, ORGLA12G0139700, ORGLA12G0139800, ORGLA12G0139900, ORGLA12G0140100, ORGLA12G0140300, ORGLA12G0140400, ORGLA12G0140600, ORGLA12G0140800, ORGLA12G0141000,
ORGLA12G0141200, ORGLA12G0141300, ORGLA12G0141500, ORGLA12G0141700, ORGLA12G0141800, ORGLA12G0141900, ORGLA12G0142000, ORGLA12G0142100, ORGLA12G0142200, ORGLA12G0142400, ORGLA12G0142500, ORGLA12G0142600, ORGLA12G0142700, ORGLA12G0142800, ORGLA12G0143100, ORGLA12G0143200, ORGLA12G0143300, ORGLA12G0143400, ORGLA12G0144000, ORGLA12G0144100, ORGLA12G0144200, ORGLA12G0144300, ORGLA12G0144500, ORGLA12G0144600, ORGLA12G0144700,
ORGLA12G0145200, ORGLA12G0145400, ORGLA12G0145500, ORGLA12G0145700, ORGLA12G0145800, ORGLA12G0145900, ORGLA12G0146000, ORGLA12G0146400, ORGLA12G0146500, ORGLA12G0146600, ORGLA12G0146700, ORGLA12G0146800, ORGLA12G0146900, ORGLA12G0147100, ORGLA12G0147400, ORGLA12G0147700, ORGLA12G0147800, ORGLA12G0147900, ORGLA12G0148000, ORGLA12G0148100, ORGLA12G0148200, ORGLA12G0148300, ORGLA12G0148500, ORGLA12G0148600, ORGLA12G0148800,
ORGLA12G0148900, ORGLA12G0149100, ORGLA12G0149200, ORGLA12G0149300, ORGLA12G0149600, ORGLA12G0149700, ORGLA12G0149800, ORGLA12G0150000, ORGLA12G0150500, ORGLA12G0150700, ORGLA12G0150800, ORGLA12G0150900, ORGLA12G0151100, ORGLA12G0151200, ORGLA12G0151700, ORGLA12G0151900, ORGLA12G0152000, ORGLA12G0152300, ORGLA12G0152400, ORGLA12G0152600, ORGLA12G0152700, ORGLA12G0152800, ORGLA12G0153000, ORGLA12G0153200, ORGLA12G0153300,
ORGLA12G0153600, ORGLA12G0153800, ORGLA12G0154000, ORGLA12G0154300, ORGLA12G0154500, ORGLA12G0154700, ORGLA12G0154800, ORGLA12G0155000, ORGLA12G0155100, ORGLA12G0155200, ORGLA12G0155300, ORGLA12G0155400, ORGLA12G0155500, ORGLA12G0155700, ORGLA12G0155900, ORGLA12G0156300, ORGLA12G0156400, ORGLA12G0156500, ORGLA12G0156800, ORGLA12G0156900, ORGLA12G0157000, ORGLA12G0157100, ORGLA12G0157300, ORGLA12G0157400, ORGLA12G0157500,
ORGLA12G0157900, ORGLA12G0158000, ORGLA12G0158600, ORGLA12G0158700, ORGLA12G0158800, ORGLA12G0158900, ORGLA12G0159100, ORGLA12G0159200, ORGLA12G0159400, ORGLA12G0159500, ORGLA12G0159700, ORGLA12G0159800, ORGLA12G0160000, ORGLA12G0160100, ORGLA12G0160200, ORGLA12G0160800, ORGLA12G0160900, ORGLA12G0161000, ORGLA12G0161100, ORGLA12G0161300, ORGLA12G0161400, ORGLA12G0161500, ORGLA12G0161600, ORGLA12G0161700, ORGLA12G0161900,
ORGLA12G0162100, ORGLA12G0162200, ORGLA12G0162300, ORGLA12G0162600, ORGLA12G0162800, ORGLA12G0162900, ORGLA12G0163000, ORGLA12G0163100, ORGLA12G0163200, ORGLA12G0163800, ORGLA12G0163900, ORGLA12G0164200, ORGLA12G0164300, ORGLA12G0164400, ORGLA12G0164500, ORGLA12G0164600, ORGLA12G0164700, ORGLA12G0164800, ORGLA12G0165000, ORGLA12G0165100, ORGLA12G0165200, ORGLA12G0165400, ORGLA12G0165500, ORGLA12G0165600, ORGLA12G0165700,
ORGLA12G0165800, ORGLA12G0166300, ORGLA12G0166400, ORGLA12G0166500, ORGLA12G0166700, ORGLA12G0166800, ORGLA12G0167300, ORGLA12G0167400, ORGLA12G0167500, ORGLA12G0167600, ORGLA12G0167700, ORGLA12G0167800, ORGLA12G0167900, ORGLA12G0168300, ORGLA12G0168600, ORGLA12G0168800, ORGLA12G0168900, ORGLA12G0169100, ORGLA12G0169500, ORGLA12G0169700, ORGLA12G0169800, ORGLA12G0170100, ORGLA12G0170200, ORGLA12G0170300, ORGLA12G0170400,
ORGLA12G0170500, ORGLA12G0170700, ORGLA12G0170800, ORGLA12G0171000, ORGLA12G0171100, ORGLA12G0171400, ORGLA12G0171900, ORGLA12G0172000, ORGLA12G0172100, ORGLA12G0172300, ORGLA12G0172500, ORGLA12G0172600, ORGLA12G0172900, ORGLA12G0173100, ORGLA12G0173200, ORGLA12G0173300, ORGLA12G0173500, ORGLA12G0173700, ORGLA12G0173800, ORGLA12G0174000, ORGLA12G0174200, ORGLA12G0174300, ORGLA12G0174800, ORGLA12G0175000, ORGLA12G0175100,
ORGLA12G0175300, ORGLA12G0175400, ORGLA12G0176100, ORGLA12G0176300, ORGLA12G0176800, ORGLA12G0177100, ORGLA12G0177200, ORGLA12G0177300, ORGLA12G0177900, ORGLA12G0178100, ORGLA12G0178300, ORGLA12G0178400, ORGLA12G0179700, ORGLA12G0179800, ORGLA12G0179900, ORGLA12G0180200, ORGLA12G0180300, ORGLA12G0180400, ORGLA12G0180600, ORGLA12G0180700, ORGLA12G0181000, ORGLA12G0181300, ORGLA12G0181500, ORGLA12G0181700, ORGLA12G0181900,
ORGLA12G0182000, ORGLA12G0182200, ORGLA12G0182800, ORGLA12G0182900, ORGLA12G0183100, ORGLA12G0183200, ORGLA12G0183800, ORGLA12G0183900, ORGLA12G0184000, ORGLA12G0184200, ORGLA12G0184800, ORGLA12G0184900, ORGLA12G0185100, ORGLA12G0185200, ORGLA12G0185400, ORGLA12G0185700, ORGLA12G0185800, ORGLA12G0186000, ORGLA12G0186100, ORGLA12G0186800, ORGLA12G0188000, ORGLA12G0188700, ORGLA12G0189600, ORGLA12G0189800, ORGLA12G0190300,
ORGLA12G0190900, ORGLA12G0191500, ORGLA12G0191800, ORGLA12G0191900, ORGLA12G0192100, ORGLA12G0192200, ORGLA12G0192700, ORGLA12G0193900, ORGLA12G0194100, ORGLA12G0195800, ORGLA12G0195900, ORGLA12G0196300, ORGLA12G0196400, ORGLA12G0196500, ORGLA12G0196700, ORGLA12G0196900, ORGLA12G0197100, ORGLA12G0197200, ORGLA12G0197300, ORGLA12G0197400, ORGLA12G0197500, ORGLA12G0197600, ORGLA12G0197800, ORGLA12G0198100, ORGLA12G0198200,
ORGLA12G0198300, ORGLA12G0198400, ORGLA12G0198500, ORGLA12G0198600, ORGLA12G0198800, ORGLA12G0199000, ORGLA12G0199300, ORGLA12G0199500, ORGLA12G0199700, ORGLA12G0199900, ORGLA12G0200100, ORGLA12G0200200, ORGLA12G0200300, ORGLA12G0200400, ORGLA12G0200500, ORGLA12G0200900, ORGLA12G0201000, ORGLA12G0201200, ORGLA12G0201300, ORGLA12G0201400, ORGLA12G0201500, ORGLA12G0201700, ORGLA12G0201800, ORGLA12G0202000, ORGLA12G0202100,
ORGLA12G0202200, ORGLA12G0202600, ORGLA12G0203000, ORGLA12G0203300, ORGLA12G0203400, ORGLA12G0203600, ORGLA12G0203700, ORGLA12G0204000, ORGLA12G0204300, ORGLA12G0204600, ORGLA12G0204800, ORGLA12G0204900, ORGLA12G0205000, ORGLA12G0205100, ORGLA12G0205200, ORGLA12G0205300, ORGLA12G0205500, ORGLA12G0205600, ORGLA12G0205900, ORGLA12G0206000, ORGLA12G0206400, ORGLA12G0206600, ORGLA12G0207000, ORGLA12G0207400, ORGLA12G0207500,
ORGLA12G0207600, ORGLA12G0207700, PFK, PFP-ALPHA, PSD2, PURA, RBCS, rpl22, TOP6A
